Methane metabolism in Penicillium chrysogenum
Subsystem of Penicillium chrysogenum (RamanLab/Metabolic-Modelling-of-the-ISS-Microbiome), a genome-scale metabolic model of Penicillium chrysogenum. It holds 6 reactions and 18 genes.
The model file names no subsystems; reactions are grouped by the subsystem or pathway that their identifiers have in BiGG, VMH, KEGG or MetaCyc, so a group may be only a fragment of its pathway.

1. S-Formylglutathione hydrolase, EC 3.1.2.12
   S-Formylglutathione + H2O <=> Formate + GSH  (cytosol)
   Genes: EN45_089970
   Rhea 14964, 14962; KEGG R00527; MetaNetX MNXR104357

2. NAD-dependent alcohol dehydrogenase, EC 1.1.1.244
   Methanol + NAD <=> Formaldehyde + NADH  (cytosol)
   Genes: EN45_091130 and EN45_031750 and EN45_090970 and EN45_071940 and EN45_094230 and EN45_003920 and EN45_016380 and EN45_107030 and EN45_084350 and EN45_013440
   Rhea 19402, 19404; KEGG R00605; MetaNetX MNXR95708

3. D-Xylulose-5-phosphate:formaldehyde glycolaldehydetransferase, EC 2.2.1.3
   Glycerone + Glyceraldehyde3-phosphate <=> Formaldehyde + D-Xylulose5-phosphate  (cytosol)
   Genes: EN45_000160 and EN45_046750
   Rhea 24265, 24267; KEGG R01440; MetaNetX MNXR106991

4. phosphofructokinase, EC 2.7.1.11
   ATP + D-fructose-6-phosphate => ADP + D-fructose-1,6-bisphosphate  (cytosol)
   Genes: EN45_016460
   Rhea 16112; KEGG R00756; MetaNetX MNXR138694

5. fructose-1,6-bisphosphatase, EC 3.1.3.11
   D-fructose-1,6-bisphosphate + H2O => D-fructose-6-phosphate + Phosphate  (cytosol)
   Genes: EN45_099610
   Rhea 11067, 11065; KEGG R00762; MetaNetX MNXR138346

6. fructose-bisphosphate aldolase, EC 4.1.2.13
   D-fructose-1,6-bisphosphate <=> Glyceraldehyde3-phosphate + Glycerone-phosphate  (cytosol)
   Genes: EN45_020120 and EN45_053030 and EN45_072740
   Rhea 14732; KEGG R01068; MetaNetX MNXR99459

Genes: EN45_089970, EN45_000160, EN45_046750, EN45_091130, EN45_031750, EN45_090970, EN45_071940, EN45_094230, EN45_003920, EN45_016380, EN45_107030, EN45_084350, EN45_013440, EN45_016460, EN45_099610, EN45_020120, EN45_053030, EN45_072740